EMBL GEMs Pseudoclavibacter helvolus G8: Inorganic Ion Transport and Metabolism
Organism: Pseudoclavibacter helvolus G8
27 reactions and 19 genes.
The model file names no subsystems; reactions are grouped by the subsystem or pathway that their identifiers have in BiGG, VMH, KEGG or MetaCyc, so a group may be only a fragment of its pathway.

1. Fe-enterobactin transport via ABC system (periplasm) (FEENTERabcpp), EC 3.6.3.34
   ATP [cytosol] + H2O [cytosol] + Fe-enterobactin [periplasm] → ADP [cytosol] + Fe-enterobactin [cytosol] + H+ [cytosol] + Phosphate [cytosol]
   Genes: WP_068478871.1 and WP_068478881.1 and WP_068494528.1 and WP_082805573.1

2. Fe-enterobactin reduction (Fe(III)-unloading) (FEENTERR2)
   2 Fe-enterobactin + Reduced FMN → 2 Enterochelin + 2 Fe2+ + FMN + 2 H+  (cytosol)

3. Glycosyl transferase (ENTERGLCT1)
   Enterochelin + UDPglucose → H+ + UDP + Enterobactin monoglycosylated  (cytosol)

4. Glycosyl transferase (ENTERGLCT2)
   UDPglucose + Enterobactin monoglycosylated → H+ + UDP + Salmochelin-S4  (cytosol)

5. Enterochelin transport (secretion periplasm) (FEENTERtex)
   Enterochelin [periplasm] + H+ [periplasm] → H+ [cytosol] + Enterochelin [extracellular space]
   Genes: WP_068494919.1

6. Ferroxidase (FEROpp), EC 1.16.3.1
   4 Fe2+ + 4 H+ + O2 → 4 Fe3+ + 2 H2O  (periplasm)

7. Potassium transport in via proton symport (periplasm) (Kt2pp)
   H+ [periplasm] + Potassium [periplasm] → H+ [cytosol] + Potassium [cytosol]
   Genes: WP_082774965.1

8. Magnesium (Mg+2) transport in/out via proton antiport (periplasm) (MG2t3_2pp)
   2 H+ [cytosol] + Magnesium [periplasm] ⇌ Magnesium [cytosol] + 2 H+ [periplasm]

9. Magnesium (Mg+2) ABC transporter (ubtake, periplasm) (MG2uabcpp), EC 3.6.3.2
   ATP [cytosol] + H2O [cytosol] + Magnesium [periplasm] → ADP [cytosol] + H+ [cytosol] + Magnesium [cytosol] + Phosphate [cytosol]
   Genes: WP_068480963.1

10. Sodium proton antiporter (H:NA is 2) (periplasm) (NAt3_2pp)
   Sodium [cytosol] + 2 H+ [periplasm] → 2 H+ [cytosol] + Sodium [periplasm]
   Genes: WP_068494130.1 or WP_082775542.1

11. Ammonia reversible transport (periplasm) (NH4tpp)
   Ammonium [periplasm] ⇌ Ammonium [cytosol]
   Genes: none (spontaneous)

12. Nitrite transport in via proton symport, reversible (periplasm) (NO2t2rpp)
   H+ [periplasm] + Nitrite [periplasm] ⇌ H+ [cytosol] + Nitrite [cytosol]

13. O2 transport via diffusion (periplasm) (O2tpp)
   O2 [periplasm] ⇌ O2 [cytosol]
   Genes: none (spontaneous)

14. Phosphate reversible transport via symport (periplasm) (PIt2rpp)
   H+ [periplasm] + Phosphate [periplasm] ⇌ H+ [cytosol] + Phosphate [cytosol]

15. Phosphate transport via ABC system (uptake, periplasm) (PIuabcpp), EC 3.6.3.27
   ATP [cytosol] + H2O [cytosol] + Phosphate [periplasm] → ADP [cytosol] + H+ [cytosol] + 2 Phosphate [cytosol]

16. Salmochelin S4 transport secretion periplasm (SALCHS4tex)
   H+ [periplasm] + Salmochelin-S4 [periplasm] → H+ [cytosol] + Salmochelin-S4 [extracellular space]

17. Cadmium (Cd+2) transport out via proton antiport (periplasm) (CD2t3pp)
   Cadmium [cytosol] + H+ [periplasm] → H+ [cytosol] + Cadmium [periplasm]
   Genes: WP_068476683.1 or WP_082774980.1

18. Cadmium (+2) transport in via permease (no H+) (CD2tpp)
   Cadmium [periplasm] → Cadmium [cytosol]

19. Cobalt (Co+2) ABC transporter (periplasm) (COBALT2abcpp)
   ATP [cytosol] + Co2+ [cytosol] + H2O [cytosol] → ADP [cytosol] + H+ [cytosol] + Phosphate [cytosol] + Co2+ [periplasm]
   Genes: WP_068478828.1

20. Cobalt II transport via ABC system periplasm I (Cobalt2abcppI)
   ATP [cytosol] + H2O [cytosol] + Co2+ [periplasm] → ADP [cytosol] + Co2+ [cytosol] + H+ [cytosol] + Phosphate [cytosol]

21. Cobalt (Co+2) transport out via proton antiport (periplasm) (COBALT2t3pp)
   Co2+ [cytosol] + H+ [periplasm] → H+ [cytosol] + Co2+ [periplasm]
   Genes: WP_068476683.1 or WP_082774980.1

22. Manganese (Mn+2) transport out via proton antiport (periplasm) (MN2t3pp)
   Mn2+ [cytosol] + H+ [periplasm] → H+ [cytosol] + Mn2+ [periplasm]
   Genes: WP_068476683.1 or WP_082774980.1

23. Manganese Mn2 transport via ABC system periplasm (MNabc_1), EC 3.6.3.35
   ATP [cytosol] + H2O [cytosol] + Mn2+ [periplasm] → ADP [cytosol] + H+ [cytosol] + Mn2+ [cytosol] + Phosphate [cytosol]
   Genes: (WP_068492973.1 and WP_068494867.1 and WP_082775461.1) or (WP_068482110.1 and WP_068483310.1 and WP_068483412.1 and WP_068494872.1)

24. Nickle (Ni+2) transport out via proton antiport (periplasm) (NI2t3pp)
   Nickel [cytosol] + H+ [periplasm] → H+ [cytosol] + Nickel [periplasm]
   Genes: WP_068476683.1 or WP_082774980.1

25. Nickel (+2) transport in via permease (no H+) (NI2tpp)
   Nickel [periplasm] → Nickel [cytosol]

26. Zinc (Zn+2) transport out via proton antiport (periplasm) (ZN2t3pp)
   Zinc [cytosol] + H+ [periplasm] → H+ [cytosol] + Zinc [periplasm]
   Genes: WP_068476683.1 or WP_082774980.1

27. Zinc (Zn+2) transport via ABC system (periplasm) (ZNabcpp), EC 3.6.3.5
   ATP [cytosol] + H2O [cytosol] + Zinc [periplasm] → ADP [cytosol] + H+ [cytosol] + Phosphate [cytosol] + Zinc [cytosol]
   Genes: WP_068492973.1 and WP_068494867.1 and WP_082775461.1